# Multiple inositol polyphosphate phosphatase 1 (Multiple inositol polyphosphate histidine phosphatase, 1, MINPP1, UniProt Q2TBT6)

Organism: Bos taurus

## Reactions catalysed
Inositol 1,3,4,5-tetraphosphate + Water => Inositol 1,4,5-trisphosphate + Phosphate
Myo-inositol hexakisphosphate + Water => Inositol 1,3,4,5,6-pentakisphosphate + Phosphate
Inositol 1,3,4,5,6-pentakisphosphate + Water => 1D-Myo-inositol 1,4,5,6-tetrakisphosphate + Phosphate